Pathway: Ribosome - Pseudomonas thivervalensis
KEGG pathway pthv03010
Organism: Pseudomonas thivervalensis (Prokaryotes > Bacteria > other Gammaproteobacteria > Pseudomonas)
Projected from a reference pathway through KEGG orthologs, so not all of it need apply to this organism.
Only part of this genome's gene assignments is listed here.
Class: Genetic Information Processing > Translation

Genes
rplK (CE140_25485): large subunit ribosomal protein L11 [K02867]
rplQ (CE140_25300): large subunit ribosomal protein L17 [K02879]
rplU (CE140_23930): large subunit ribosomal protein L21 [K02888]
CE140_23925: 50S ribosomal protein L27 [K02899]
rpmE (CE140_17550): large subunit ribosomal protein L31 [K02909]
rpmG (CE140_27670): large subunit ribosomal protein L33 [K02913]
rpmH (CE140_28575): large subunit ribosomal protein L34 [K02914]
rpsR (CE140_16800): small subunit ribosomal protein S18 [K02963]
rpsB (CE140_14170): small subunit ribosomal protein S2 [K02967]
CE140_25790: 30S ribosomal protein S21 [K02970]
rpsH (CE140_25360): small subunit ribosomal protein S8 [K02994]
